Organism: Malus domestica
Source: MapMan bin assignment (PLAZA 5.0)

Genes assigned to this bin (3):
- MD02G1144700
- MD15G1258400
- MD15G1258500

MapMan bin: Coenzyme metabolism > coenzyme A biosynthesis > phosphopantetheine adenylyl transferase
Identifier: 7.4.5
Parent bin: Coenzyme metabolism > coenzyme A biosynthesis
